L-isoleucine biosynthesis in Halopiger aswanensis

Class: Amino-acid biosynthesis. Proteins placed by automatic annotation (unreviewed entries).

Sub-pathway: L-isoleucine from 2-oxobutanoate
Step 1 of 4: acetolactate synthase (EC 2.2.1.6). Genes: ATJ93_1031 (A0A419WRB3)
  2 pyruvate + H(+) = (2S)-2-acetolactate + CO2 [RHEA:25249]
Step 2 of 4: ketol-acid reductoisomerase (NADP(+)) (EC 1.1.1.86); ketol-acid reductoisomerase [NAD(P)(+)] (EC 1.1.1.383); ketol-acid reductoisomerase (NAD(+)) (EC 1.1.1.382). Genes: ilvC (ATJ93_1029, A0A3R7GYK2), ilvC (ATJ93_4531, A0A3R7KIG7)
  (2R)-2,3-dihydroxy-3-methylbutanoate + NADP(+) = (2S)-2-acetolactate + NADPH + H(+) [RHEA:22068]
  (2R,3R)-2,3-dihydroxy-3-methylpentanoate + NADP(+) = (S)-2-ethyl-2-hydroxy-3-oxobutanoate + NADPH + H(+) [RHEA:13493]
  (2R)-2,3-dihydroxy-3-methylbutanoate + NAD(+) = (2S)-2-acetolactate + NADH + H(+) [RHEA:30627]
Step 3 of 4: dihydroxy-acid dehydratase (EC 4.2.1.9). Genes: ilvD (ATJ93_0670, A0A3R7HZL0)
  (2R)-2,3-dihydroxy-3-methylbutanoate = 3-methyl-2-oxobutanoate + H2O [RHEA:24809]
  (2R,3R)-2,3-dihydroxy-3-methylpentanoate = (S)-3-methyl-2-oxopentanoate + H2O [RHEA:27694]
Step 4 of 4: branched-chain-amino-acid transaminase (EC 2.6.1.42). Genes: ilvE (ATJ93_1131, A0A419WRS9)
  L-valine + 2-oxoglutarate = 3-methyl-2-oxobutanoate + L-glutamate [RHEA:24813]
  L-leucine + 2-oxoglutarate = 4-methyl-2-oxopentanoate + L-glutamate [RHEA:18321]
  L-isoleucine + 2-oxoglutarate = (S)-3-methyl-2-oxopentanoate + L-glutamate [RHEA:24801]

Not placed at a step:
Other members. Genes: ATJ93_1030 (A0A3R7DCI3), ATJ93_4358 (A0A3R7EBW1)
